Organism: Pomacea canaliculata. Proteins placed by automatic annotation (unreviewed entries).

Other members. Genes: C0Q70_07416 (A0A2T7PF12)

Pathway: protein lipoylation via exogenous pathway (protein modification) in Pomacea canaliculata.
